Protein biosynthesis > ribosome biogenesis > small ribosomal subunit (SSU) > SSU proteome > component RPS19
Pisum sativum, MapMan bin assignment (PLAZA 5.0)

Identifier: 17.1.3.1.21
Parent bin: Protein biosynthesis > ribosome biogenesis > small ribosomal subunit (SSU) > SSU proteome

Genes assigned to this bin (2):
- Psat4g144160
- Psat5g222960
